Glycosaminoglycan biosynthesis - heparan sulfate / heparin - Camelus bactrianus (Bactrian camel)
KEGG pathway cbai00534
Organism: Camelus bactrianus (Bactrian camel) (Eukaryotes > Animals > Mammals > Artiodactyla)
The steps and any description are KEGG's general ones. This genome's genes are matched to them by orthology.
Class: Metabolism > Glycan biosynthesis and metabolism

[Glycosaminoglycan biosynthesis, linkage tetrasaccharide (module M00057, complete in this genome)]
1) [Protein]-L-serine => (Xyl)1 (Ser)1. UDP-D-xylose + [Protein]-L-serine <=> UDP + G00154 (R05925, EC 2.4.2.26). Catalysed by protein xylosyltransferase: XYLT2 (105064628), XYLT1 (105073773), 105082470.
2) (Xyl)1 (Ser)1 => (Gal)1 (Xyl)1 (Ser)1. UDP-D-galactose + G00154 <=> UDP + G00155 (R05926, EC 2.4.1.133). Catalysed by xylosylprotein 4-beta-galactosyltransferase: B4GALT7 (105062027).
3) (Gal)1 (Xyl)1 (Ser)1 => (Gal)2 (Xyl)1 (Ser)1. UDP-D-galactose + G00155 <=> UDP + G00156 (R05927, EC 2.4.1.134). Catalysed by galactosylxylosylprotein 3-beta-galactosyltransferase: B3GALT6 (105071076).
4) (Gal)2 (Xyl)1 (Ser)1 => (Gal)2 (GlcA)1 (Xyl)1 (Ser)1. UDP-D-glucuronate + G00156 <=> UDP + G00157 (R05928, EC 2.4.1.135). Catalysed by galactosylgalactosylxylosylprotein 3-beta-glucuronosyltransferase 3: B3GAT3 (105070128).

[Glycosaminoglycan biosynthesis, heparan sulfate backbone (module M00059, complete in this genome)]
1) (Gal)2 (GlcA)1 (Xyl)1 (Ser)1 => (Gal)2 (GlcA)1 (GlcNAc)1 (Xyl)1 (Ser)1. UDP-N-acetyl-D-glucosamine + G00157 <=> UDP + G00162 (R05930, EC 2.4.1.223). Catalysed by alpha-1,4-N-acetylglucosaminyltransferase EXTL2: EXTL2 (105065361); alpha-1,4-N-acetylglucosaminyltransferase EXTL3: EXTL3 (105079118).
2) (Gal)2 (GlcA)1 (GlcNAc)1 (Xyl)1 (Ser)1 => (Gal)2 (GlcA)2 (GlcNAc)1 (Xyl)1 (Ser)1. UDP-D-glucuronate + G00162 <=> UDP + G00163 (R05935, EC 2.4.1.225). Catalysed by glucuronyl/N-acetylglucosaminyl transferase EXT1: EXT1 (105082972); glucuronyl/N-acetylglucosaminyl transferase EXT2: EXT2 (105076487).
3) (Gal)2 (GlcA)2 (GlcNAc)1 (Xyl)1 (Ser)1 => (Gal)2 (GlcA)2 (GlcNAc)2 (Xyl)1 (Ser)1. UDP-N-acetyl-D-glucosamine + G00163 <=> UDP + G00164 (R05936, EC 2.4.1.224). Catalysed by alpha-1,4-N-acetylglucosaminyltransferase EXTL1: EXTL1 (105063480); alpha-1,4-N-acetylglucosaminyltransferase EXTL3: EXTL3.

[Further reactions]
- G00164 + UDP-D-glucuronate <=> G00165 + UDP (R10138, EC 2.4.1.225). Catalysed by glucuronyl/N-acetylglucosaminyl transferase EXT1: EXT1; glucuronyl/N-acetylglucosaminyl transferase EXT2: EXT2.
- G00165 + UDP-N-acetyl-D-glucosamine <=> G13062 + UDP (R10139, EC 2.4.1.224). Catalysed by glucuronyl/N-acetylglucosaminyl transferase EXT1: EXT1; glucuronyl/N-acetylglucosaminyl transferase EXT2: EXT2.

[Other genes on the map]
- HS3ST1 (105083262): heparan sulfate glucosamine 3-O-sulfotransferase 1 [K01024; EC 2.8.2.23]
- GLCE (105069233): D-glucuronyl C5-epimerase [K01793; EC 5.1.3.17]
- HS2ST1 (105075466): heparan sulfate 2-O-sulfotransferase HS2ST1 [K02513; EC 2.8.2.-]
- HS6ST1 (105068859): heparan sulfate 6-O-sulfotransferase HS6ST1 [K02514; EC 2.8.2.-]
- NDST1 (105074301): bifunctional heparan sulfate N-deacetylase/N-sulfotransferase 1 [K02576; EC 3.5.1.-, 2.8.2.8]
- NDST2 (105075361): bifunctional heparan sulfate N-deacetylase/N-sulfotransferase 2 isoform X1 [K02577; EC 3.5.1.-, 2.8.2.8]
- NDST3 (105067137): bifunctional heparan sulfate N-deacetylase/N-sulfotransferase 3 [K02578; EC 3.5.1.-, 2.8.2.8]
- NDST4 (105067139): bifunctional heparan sulfate N-deacetylase/N-sulfotransferase 4 [K02579; EC 3.5.1.-, 2.8.2.8]
- HS3ST2 (105073683): heparan sulfate glucosamine 3-O-sulfotransferase 2 [K07808; EC 2.8.2.29]
- HS3ST3B1 (105061705): heparan sulfate glucosamine 3-O-sulfotransferase 3B1-like [K07809; EC 2.8.2.30]
- HS3ST3A1 (105079077): heparan sulfate glucosamine 3-O-sulfotransferase 3A1 [K07809; EC 2.8.2.30]
- HS6ST2 (105079665): heparan sulfate 6-O-sulfotransferase HS6ST2 [K08102; EC 2.8.2.-]
- 105072669: heparan sulfate 6-O-sulfotransferase HS6ST3 [K08103; EC 2.8.2.-]
- HS3ST5 (105077145): heparan sulfate glucosamine 3-O-sulfotransferase 5 [K08104; EC 2.8.2.23]

[Modules complete in this genome]
- Glycosaminoglycan biosynthesis, linkage tetrasaccharide (M00057)
- Glycosaminoglycan biosynthesis, heparan sulfate backbone (M00059)
